hypusine biosynthesis

Organism: Oryza punctata
Source: OpunctataCyc enzyme list, placed on PMN pathways by enzyme name (computationally predicted pathway/genome database)

Reaction steps:
1. spermidine + NAD+ => (E)-(4-aminobutylidene)(3-aminopropyl)amine + NADH + H+ (RXN-13414)
   enzyme: deoxyhypusine synthase, encoded by OPUNC09G09160, OPUNC03G30770
2. (E)-(4-aminobutylidene)(3-aminopropyl)amine + a [deoxyhypusine synthase]-L-lysine => a [deoxyhypusine synthase]-N-(4-aminobutylidene)-lysine + propane-1,3-diamine (RXN-13415)
   enzyme: deoxyhypusine synthase, encoded by OPUNC09G09160, OPUNC03G30770
3. a [deoxyhypusine synthase]-N-(4-aminobutylidene)-lysine + an [eIF5A-precursor]-lysine => an [eIF5A-precursor]-N-(4-aminobutylidene)-lysine + a [deoxyhypusine synthase]-L-lysine + H+ (RXN-13416)
   enzyme: deoxyhypusine synthase, encoded by OPUNC09G09160, OPUNC03G30770
4. an [eIF5A-precursor]-N-(4-aminobutylidene)-lysine + NADH + H+ => an [eIF5A-precursor]-deoxyhypusine + NAD+ (RXN-13417)
   enzyme: deoxyhypusine synthase, encoded by OPUNC09G09160, OPUNC03G30770
5. an [eIF5A-precursor]-deoxyhypusine + dioxygen + a reduced two electron carrier => an [eIF5A]-hypusine + H2O + an oxidized electron carrier (EC 1.14.99.29; DEOXYHYPUSINE-MONOOXYGENASE-RXN)
   enzyme: deoxyhypusine hydroxylase, encoded by OPUNC12G03710, OPUNC12G17640

Genes (4): OPUNC09G09160, OPUNC03G30770, OPUNC12G03710, OPUNC12G17640

Identifier: PWY-5905
Pathway class: Modification of Amino Acid Within Proteins
Evidence in the reference record: computational

Summary (from the reference record of this pathway):
The eucaryotic translation initiation factor 5A (elF-5A) present in all eucaryotic cells undergo post translational modification to become activate, which then participates in the initiation of protein synthesis. The elF-5A modification involves the addition of a butylamine residue derived from spermidine to a highly conserved lysine in the elF-5A [PMID 11278418]. This results in the formation of an unusual amino acid called hypusine and yields the activated elF-5A. The biosynthesis of hypusine occurs exclusively in this protein by two enzymatic steps, the first being deoxyhypusine synthase and the second being deoxyhypusine hydroxylase [PMID 10542236]. The biosynthesis of hypusine involves two enzymatic steps, the first of these enzymes have been isolated and characterized from several plants and homologue's for the second have been identified in Arabidopsis and Oryza genome sequence, though their isolation has not been done yet. In tomato, the finding that there is an increase in the abundance of DHS mRNA as well as elf5A mRNA senescing flowers and fruits as well as environmentally stressed leaves indicates that this enzyme plays a role in programmed cell death [PMID 11278418]. The antisense suppression of deoxyhypusine synthase in tomato dealys fruit softening and alters growth and development [PMID 15951486]. The biosynthesis of hypusine is found in eukaryotes and the DHS and DOHH enzymes are highly conserved indicating that the fundamental cellular function of elF5A is maintained in mammalian cell proliferation. The strict substrate specificity for hypusine modification provides a window for drug targeting of the enzymes involved in biosynthesis particularly in aberrant cell proliferation [PMID 17476569].
